Glycolysis in Streptococcus pseudoporcinus LQ 940-04

Class: Carbohydrate degradation. Proteins placed by automatic annotation (unreviewed entries).

Sub-pathway: D-glyceraldehyde 3-phosphate and glycerone phosphate from D-glucose
Step 2 of 4: glucose-6-phosphate isomerase (EC 5.3.1.9). Genes: pgi (STRPS_1103, G5K796)
  alpha-D-glucose 6-phosphate = beta-D-fructose 6-phosphate [RHEA:11816]
Step 3 of 4: 6-phosphofructokinase (EC 2.7.1.11). Genes: pfkA (STRPS_1915, G5KC42)
  beta-D-fructose 6-phosphate + ATP = beta-D-fructose 1,6-bisphosphate + ADP + H(+) [RHEA:16109]

Sub-pathway: D-glyceraldehyde 3-phosphate from glycerone phosphate
Step 1 of 1: triose-phosphate isomerase (EC 5.3.1.1). Genes: tpiA_2 (STRPS_1682, G5KBG1)
  D-glyceraldehyde 3-phosphate = dihydroxyacetone phosphate [RHEA:18585]

Sub-pathway: pyruvate from D-glyceraldehyde 3-phosphate
Step 2 of 5: phosphoglycerate kinase (EC 2.7.2.3). Genes: pgk (STRPS_1185, G5K8B2)
  (2R)-3-phosphoglycerate + ATP = (2R)-3-phospho-glyceroyl phosphate + ADP [RHEA:14801]
Step 3 of 5: phosphoglycerate mutase (2,3-diphosphoglycerate-dependent) (EC 5.4.2.11); phosphoglycerate mutase (2,3-diphosphoglycerate-independent) (EC 5.4.2.12). Genes: gpmA (STRPS_0437, G5K8Y9)
  (2R)-2-phosphoglycerate = (2R)-3-phosphoglycerate [RHEA:15901]
Step 4 of 5: phosphopyruvate hydratase (EC 4.2.1.11). Genes: eno (STRPS_0125, G5K6N7)
  (2R)-2-phosphoglycerate = phosphoenolpyruvate + H2O [RHEA:10164]
Step 5 of 5: pyruvate kinase (EC 2.7.1.40). Genes: pyk (STRPS_1914, G5KC41)
  pyruvate + ATP = phosphoenolpyruvate + ADP + H(+) [RHEA:18157]
